Phosphatidylethanolamine biosynthesis in Ascodesmis nigricans

Class: Phospholipid metabolism. Proteins placed by automatic annotation (unreviewed entries).

Sub-pathway: phosphatidylethanolamine from CDP-diacylglycerol
Step 1 of 2: CDP-diacylglycerol--serine O-phosphatidyltransferase (EC 2.7.8.8). Genes: EX30DRAFT_391947 (A0A4S2N5E1)
  a CDP-1,2-diacyl-sn-glycerol + L-serine = a 1,2-diacyl-sn-glycero-3-phospho-L-serine + CMP + H(+) [RHEA:16913]
Step 2 of 2: phosphatidylserine decarboxylase (EC 4.1.1.65). Genes: PSD2 (EX30DRAFT_348439, A0A4S2MY08), PSD1 (EX30DRAFT_394414, A0A4S2N2N1)
  a 1,2-diacyl-sn-glycero-3-phospho-L-serine + H(+) = a 1,2-diacyl-sn-glycero-3-phosphoethanolamine + CO2 [RHEA:20828]

Not placed at a step:
Other members. Genes: EX30DRAFT_304180 (A0A4S2N134), EX30DRAFT_314386 (A0A4S2N7N5)
